GDP-L-fucose biosynthesis via de novo pathway in Methylocella tundrae

Class: Nucleotide-sugar biosynthesis. Proteins placed by automatic annotation (unreviewed entries).

Sub-pathway: GDP-L-fucose from GDP-alpha-D-mannose
Step 2 of 2: GDP-L-fucose synthase (EC 1.1.1.271). Genes: fcl (MPC4_20296, A0A4U8YUL2)
  GDP-beta-L-fucose + NADP(+) = GDP-4-dehydro-alpha-D-rhamnose + NADPH + H(+) [RHEA:18885]
